S-adenosyl-L-methionine biosynthesis in Rubrivivax rivuli

Class: Amino-acid biosynthesis. Proteins placed by automatic annotation (unreviewed entries).

Sub-pathway: S-adenosyl-L-methionine from L-methionine
Step 1 of 1: methionine adenosyltransferase (EC 2.5.1.6). Genes: metK (EOE66_08035, A0A437RLL3)
  L-methionine + ATP + H2O = S-adenosyl-L-methionine + phosphate + diphosphate [RHEA:21080]
